Organism: Mastigocoleus testarum BC008. Proteins placed by automatic annotation (unreviewed entries).

Sub-pathway: lipid IV(A) from (3R)-3-hydroxytetradecanoyl-[acyl-carrier-protein] and UDP-N-acetyl-alpha-D-glucosamine
Step 1 of 6: acyl-[acyl-carrier-protein]--UDP-N-acetylglucosamine O-acyltransferase (EC 2.3.1.129). Genes: lpxA (BC008_06915, A0A0V7ZB81)
  a (3R)-hydroxyacyl-[ACP] + UDP-N-acetyl-alpha-D-glucosamine = a UDP-3-O-[(3R)-3-hydroxyacyl]-N-acetyl-alpha-D-glucosamine + holo-[ACP] [RHEA:67812]
Step 2 of 6: UDP-3-O-acyl-N-acetylglucosamine deacetylase (EC 3.5.1.108). Genes: lpxC (BC008_06925, A0A0V7ZBA3)
  a UDP-3-O-[(3R)-3-hydroxyacyl]-N-acetyl-alpha-D-glucosamine + H2O = a UDP-3-O-[(3R)-3-hydroxyacyl]-alpha-D-glucosamine + acetate [RHEA:67816]

Pathway: lipid IV(A) biosynthesis (glycolipid biosynthesis) in Mastigocoleus testarum BC008.
